L-isoleucine biosynthesis in Exophiala dermatitidis NIH/UT8656

Class: Amino-acid biosynthesis. Proteins placed by automatic annotation (unreviewed entries).

Sub-pathway: 2-oxobutanoate from L-threonine
Step 1 of 1: threonine ammonia-lyase (EC 4.3.1.19). Genes: HMPREF1120_00663 (H6BJZ7)
  L-threonine = 2-oxobutanoate + NH4(+) [RHEA:22108]

Sub-pathway: L-isoleucine from 2-oxobutanoate
Step 1 of 4: acetolactate synthase (EC 2.2.1.6). Genes: HMPREF1120_02016 (H6BQL8)
  2 pyruvate + H(+) = (2S)-2-acetolactate + CO2 [RHEA:25249]
Step 2 of 4: ketol-acid reductoisomerase (NADP(+)) (EC 1.1.1.86); ketol-acid reductoisomerase [NAD(P)(+)] (EC 1.1.1.383). Genes: HMPREF1120_06481 (H6C4I9)
  (2R)-2,3-dihydroxy-3-methylbutanoate + NADP(+) = (2S)-2-acetolactate + NADPH + H(+) [RHEA:22068]
  (2R,3R)-2,3-dihydroxy-3-methylpentanoate + NADP(+) = (S)-2-ethyl-2-hydroxy-3-oxobutanoate + NADPH + H(+) [RHEA:13493]
Step 3 of 4: dihydroxy-acid dehydratase (EC 4.2.1.9). Genes: HMPREF1120_02376 (H6BSJ5), HMPREF1120_03591 (H6BTN0)
  (2R,3R)-2,3-dihydroxy-3-methylpentanoate = (S)-3-methyl-2-oxopentanoate + H2O [RHEA:27694]
  (2R)-2,3-dihydroxy-3-methylbutanoate = 3-methyl-2-oxobutanoate + H2O [RHEA:24809]

Not placed at a step:
Other members. Genes: HMPREF1120_05361 (H6C0Y1)
